A KEGG organism pathway
Organism: Xanthomonas oryzae pv. oryzicola BLS256 (Prokaryotes > Bacteria > other Gammaproteobacteria > Xanthomonas)
The steps and any description are KEGG's general ones. This genome's genes are matched to them by orthology.

Interactions and regulation (reference wiring, genes placed by orthology):
- Sulfate/Thiosulfate is linked to the complex of cysA + cysW + cysT (relation type not given).
- Orthophosphate is linked to the complex of pstB + pstA + pstC + pstS (relation type not given).
- Lipopolysaccharide is linked to the complex of wzt + wzm (relation type not given).
- Alkanesulfonate is linked to the complex of XOC_0893 [ssuC] + XOC_0896 [ssuA] (relation type not given).
- Sodium cation is linked to the complex of XOC_4105 [natA] + XOC_4106 [natB] (relation type not given).
- Fe3+ is linked to XOC_3746 [afuA] (relation type not given).
- Molybdate is linked to the complex of XOC_3599 [modC] + modB + modA/XOC_3742 [modA] (relation type not given).
- Lipoprotein is linked to the complex of lolD + XOC_2597 [lolC_E_F] (relation type not given).
- Putrescine is linked to the complex of XOC_2022 [potI] + XOC_2020 [potG] + XOC_2016 [potF] + XOC_2021 [potH] (relation type not given).
- Lipopolysaccharide is linked to the complex of XOC_1440 [lptB] + XOC_3815 [lptG] + XOC_3816 [lptF] (relation type not given).
- Heme is linked to the complex of ccmA + ccmB + XOC_2721 [ccmC]/XOC_2837 [ccmC] (relation type not given).
- Maltose/Maltodextrin is linked to XOC_2606 [msmX] (relation type not given).
- Betaine/Choline/L-Proline is linked to the complex of XOC_0269 [opuA] + XOC_0270 [opuC] (relation type not given).
- Galactose oligosaccharide/Cyclomaltodextrin/Maltodextrin is linked to XOC_2606 [msmX] (relation type not given).
- Melibiose/Raffinose/Isomaltotriose is linked to XOC_2606 [msmX] (relation type not given).
- Mannitol/D-Sorbitol is linked to XOC_2606 [msmX] (relation type not given).
- D-Methionine is linked to the complex of XOC_3937 [metN] + XOC_3936 [metI] + XOC_3935 [metQ] (relation type not given).
- Sucrose/Maltose/alpha,alpha-Trehalose is linked to XOC_2606 [msmX] (relation type not given).
- Cellobiose is linked to XOC_2606 [msmX] (relation type not given).
- alpha-1,5-L-Arabinobiose/alpha-1,5-L-Arabinotriose/alpha-1,5-L-Arabinotetraose is linked to XOC_2606 [msmX] (relation type not given).
- Chitobiose is linked to XOC_2606 [msmX] (relation type not given).
- Phospholipid is linked to the complex of XOC_0113 [mlaF]/XOC_3833 [mlaF] + XOC_0114 [mlaE]/XOC_3832 [mlaE] + ttg2D + XOC_0115 [mlaD]/XOC_3834 [mlaD] + XOC_0117 [mlaB] (relation type not given).
- D-Glucose/D-Mannose is linked to XOC_2606 [msmX] (relation type not given).

Genes:
- XOC_1090: ABC transporter sulfate binding protein [K23163]
- cysT (XOC_1091): sulfate ABC transporter, permease protein CysT [K02046]
- cysW (XOC_1092): sulfate ABC transporter, permease protein CysW [K02047]
- cysA (XOC_1093): sulfate-thiosulfate import ATP-binding protein CysA [K02045; EC 7.3.2.3]
- XOC_0896: ABC transporter substrate binding protein [K15553]
- XOC_0893: permease [K15554]
- modA (XOC_3597): molybdate ABC transporter, periplasmic molybdate-binding protein [K02020]
- XOC_3742: extracellular solute-binding protein, family 1 [K02020]
- modB (XOC_3598): molybdate ABC transporter, permease protein [K02018]
- XOC_3599: molybdenum import ATP-binding protein ModC [K02017; EC 7.3.2.5]
- XOC_3746: periplasmic iron-binding protein [K02012]
- XOC_2016: periplasmic putrescine-binding protein [K11073]
- XOC_2022: putrescine transport protein, permease [K11074]
- XOC_2021: putrescine ABC transporter permease [K11075]
- XOC_2020: ATP-binding component of putrescine transport system [K11076; EC 7.6.2.16]
- XOC_0270: ABC transporter amino acid permease [K05845, K05846]
- XOC_0269: ABC transporter ATP-binding protein [K05847; EC 7.6.2.9]
- XOC_2606: sugar ABC transporter ATP-binding protein [K10112; EC 7.5.2.-]
- ttg2D (XOC_0116): toluene tolerance protein Ttg2D [K07323]
- XOC_0115: toluene tolerance protein [K02067]
- XOC_3834: ABC transporter substrate-binding protein [K02067]
- XOC_0114: ABC transporter permease [K02066]
- XOC_3832: ABC transporter permease [K02066]
- XOC_0117: hypothetical protein [K07122]
- XOC_0113: ABC transporter ATP-binding protein [K02065]
- XOC_3833: ABC transporter ATP-binding protein [K02065]
- pstS (XOC_1803): phosphate ABC transporter, phosphate-binding protein PstS [K02040]
- pstS (XOC_1804): phosphate ABC transporter, phosphate-binding protein PstS [K02040]
- pstC (XOC_1802): phosphate ABC transporter, permease protein PstC [K02037]
- pstA (XOC_1801): phosphate ABC transporter, permease protein PstA [K02038]
- pstB (XOC_1799): phosphate ABC transporter, ATP-binding protein [K02036; EC 7.3.2.1]
- XOC_3935: outer membrane protein [K02073]
- XOC_3936: ABC transporter permease [K02072]
- XOC_3937: ABC transporter ATP-binding protein [K02071]
- wzm (XOC_3869): ABC transporter permease [K09690]
- wzt (XOC_3868): polysaccharide ABC transporter, ATP-binding protein [K09691; EC 7.5.2.14]
- XOC_4106: ABC transporter sodium permease [K09696]
- XOC_4105: sodium ABC transporter ATP-binding protein [K09697; EC 7.2.2.4]
- XOC_2597: lipoprotein releasing system transmembrane protein [K09808]
- lolD (XOC_2596): lipoprotein releasing system, ATP-binding protein [K09810; EC 7.6.2.-]
- XOC_2722: hypothetical protein [K02196]
- XOC_2838: hypothetical protein [K02196]
- XOC_2721: ABC transporter heme permease [K02195]
- XOC_2837: heme exporter protein C, cytochromeC-type biogenesis protein [K02195]
- ccmB (XOC_2720): heme exporter protein CcmB [K02194]
- ccmA (XOC_2719): heme ABC exporter, ATP-binding protein CcmA [K02193; EC 7.6.2.5]
- XOC_3816: putative permease, YjgP-YjgQ family [K07091]
- XOC_3815: putative permease, YjgP-YjgQ family [K11720]
- XOC_1440: ABC transporter ATP-binding protein [K06861; EC 7.5.2.5]
- XOC_0602: cell division protein [K09811]
- ftsE (XOC_0601): cell division ATP-binding protein FtsE [K09812]
- msbA (XOC_2589): lipid A export permease-ATP-binding protein MsbA [K11085; EC 7.5.2.6]
- XOC_0040: colicin V secretion ABC transporter ATP-binding protein [K13409]
- raxB (XOC_1278): colicin V secretion-processing ATP-binding protein CvaB-putative ABC transporter protein RaxB [K13409]
- XOC_2634: colicin V secretion-processing ATP-binding protein CvaB [K13409]
- XOC_3262: colicin V secretion-processing ATP-binding protein CvaB [K13409]
- XOC_1648: ABC transporter ATP-binding protein [K18893]
- XOC_2731: ABC transporter, CydDC cysteine exporter (CydDC-E) family, permease-ATP-binding protein CydC [K16012]
- cydD (XOC_2732): ABC transporter, CydDC cysteine exporter (CydDC-E) family, permease-ATP-binding protein CydD [K16013]

This pathway is ABC transporters - Xanthomonas oryzae pv. oryzicola BLS256.
KEGG pathway xor02010
Class: Environmental Information Processing > Membrane transport

The ATP-binding cassette (ABC) transporters form one of the largest known protein families, and are widespread in bacteria, archaea, and eukaryotes. They couple ATP hydrolysis to active transport of a wide variety of substrates such as ions, sugars, lipids, sterols, peptides, proteins, and drugs. The structure of a prokaryotic ABC transporter usually consists of three components; typically two integral membrane proteins each having six transmembrane segments, two peripheral proteins that bind and hydrolyze ATP, and a periplasmic (or lipoprotein) substrate-binding protein. Many of the genes for the three components form operons as in fact observed in many bacterial and archaeal genomes. On the other hand, in a typical eukaryotic ABC transporter, the membrane spanning protein and the ATP-binding protein are fused, forming a multi-domain protein with the membrane-spanning domain (MSD) and the nucleotide-binding domain (NBD).
